Organism: Pontibacter burrus. Proteins placed by automatic annotation (unreviewed entries).

Sub-pathway: L-homoserine from L-aspartate
Step 1 of 3: aspartate kinase (EC 2.7.2.4). Genes: GXP69_06280 (A0A6B3LUX2), GXP69_11540 (A0A6B3LXH2)
  L-aspartate + ATP = 4-phospho-L-aspartate + ADP [RHEA:23776]
Step 2 of 3: aspartate-semialdehyde dehydrogenase (EC 1.2.1.11). Genes: asd (GXP69_03220, A0A6B3LNR2)
  L-aspartate 4-semialdehyde + phosphate + NADP(+) = 4-phospho-L-aspartate + NADPH + H(+) [RHEA:24284]

Sub-pathway: L-methionine from L-homocysteine (MetH route)
Step 1 of 1: methionine synthase (EC 2.1.1.13). Genes: metH (GXP69_02020, A0A6B3LSJ3)
  (6S)-5-methyl-5,6,7,8-tetrahydrofolate + L-homocysteine = (6S)-5,6,7,8-tetrahydrofolate + L-methionine [RHEA:11172]

Sub-pathway: O-acetyl-L-homoserine from L-homoserine
Step 1 of 1: homoserine O-acetyltransferase (EC 2.3.1.31). Genes: metX (GXP69_06260, A0A6B3LUU3)
  L-homoserine + acetyl-CoA = O-acetyl-L-homoserine + CoA [RHEA:13701]

Not placed at a step:
Other members. Genes: GXP69_06265 (A0A6B3LUX7)

Pathway: L-methionine biosynthesis via de novo pathway (amino-acid biosynthesis) in Pontibacter burrus.
